A KEGG organism pathway
Organism: Streptomyces pluripotens (Prokaryotes > Bacteria > Actinomycetota > Streptomyces)
Genes are placed on KEGG's reference pathway by orthology. The organism may not use every step.

## Genes
LK06_012180: preprotein translocase subunit SecY [K03076]
LK06_012435: preprotein translocase subunit SecE [K03073]
LK06_006595: preprotein translocase subunit SecG [K03075]
LK06_001410: flagellar hook-length control protein FliK [K03072]
LK06_004275: protein translocase subunit SecD [K03072]
LK06_004270: protein translocase subunit SecF [K03074]
LK06_004280: preprotein translocase subunit YajC [K03210]
LK06_011030: hypothetical protein [K03217]
LK06_015825: membrane protein insertase YidC [K03217]
LK06_011700: preprotein translocase subunit SecA [K03070; EC 7.4.2.8]
LK06_024305: signal recognition particle protein [K03106; EC 3.6.5.4]
ffs (LK06_016880): signal recognition particle sRNA small type [K01983]
LK06_024275: signal recognition particle-docking protein FtsY [K03110]
LK06_007520: hypothetical protein [K01551; EC 7.3.2.7, 7.3.-.-]
LK06_004960: twin-arginine translocase TatA/TatE family subunit [K03116]
LK06_021970: Sec-independent protein translocase TatB [K03117]
LK06_004955: twin-arginine translocase subunit TatC [K03118]
LK06_024350: S26 family signal peptidase [K03100; EC 3.4.21.89]
LK06_024355: signal peptidase I [K03100; EC 3.4.21.89]
LK06_024360: S26 family signal peptidase [K03100; EC 3.4.21.89]
LK06_024365: S26 family signal peptidase [K03100; EC 3.4.21.89]
LK06_007230: signal peptidase II [K03101; EC 3.4.23.36]

Name of this pathway: Protein export - Streptomyces pluripotens
KEGG pathway splu03060
Class: Genetic Information Processing > Folding, sorting and degradation

The protein export is the active transport of proteins from the cytoplasm to the exterior of the cell, or to the periplasmic compartment in Gram-negative bacteria. The sec dependent pathway is the general protein export system that transports newly synthesized proteins into or across the cell membrane. The translocation channel is formed from a conserved trimeric membrane protein complex, called the Sec61/SecY complex. The twin-arginine translocation (Tat) pathway is another protein transport system that transports folded proteins in bacteria, archaea, and chloroplasts. Many Tat systems comprise three functionally different membrane proteins, TatA, TatB, and TatC, but TatA and TatE seem to have overlapping functions, with TatA having by far the more important role.
